EMBL GEMs Rouxiella chamberiensis 130333: Lipopolysaccharide Biosynthesis / Recycling
Organism: Rouxiella chamberiensis 130333
61 reactions and 50 genes.
The model file names no subsystems; reactions are grouped by the subsystem or pathway that their identifiers have in BiGG, VMH, KEGG or MetaCyc, so a group may be only a fragment of its pathway.

1. Enterobacterial common antigen transferase (flippase, cytoplasm to periplasm)
   Undecaprenyl-diphospho N-acetylglucosamine-N-acetylmannosaminuronate-N-acetamido-4,6-dideoxy-D-galactose [cytosol] → Undecaprenyl-diphospho N-acetylglucosamine-N-acetylmannosaminuronate-N-acetamido-4,6-dideoxy-D-galactose [periplasm]
   Genes: WP_045049790.1

2. Enterobacterial common antigen polymerase (periplasm)
   2 Undecaprenyl-diphospho N-acetylglucosamine-N-acetylmannosaminuronate-N-acetamido-4,6-dideoxy-D-galactose → (enterobacterial common antigen)x2 undecaprenyl-diphosphate + H+ + Undecaprenyl diphosphate  (periplasm)
   Genes: WP_045049788.1 and WP_045049794.1

3. Enterobacterial common antigen polymerase (periplasm)
   (enterobacterial common antigen)x2 undecaprenyl-diphosphate + Undecaprenyl-diphospho N-acetylglucosamine-N-acetylmannosaminuronate-N-acetamido-4,6-dideoxy-D-galactose → (enterobacterial common antigen)x3 undecaprenyl-diphosphate + H+ + Undecaprenyl diphosphate  (periplasm)
   Genes: WP_045049788.1 and WP_045049794.1

4. Enterobacterial common antigen polymerase (periplasm)
   (enterobacterial common antigen)x3 undecaprenyl-diphosphate + Undecaprenyl-diphospho N-acetylglucosamine-N-acetylmannosaminuronate-N-acetamido-4,6-dideoxy-D-galactose → (enterobacterial common antigen)x4 undecaprenyl-diphosphate + H+ + Undecaprenyl diphosphate  (periplasm)
   Genes: WP_045049788.1 and WP_045049794.1

5. Enterobacterial common antigen (x4) O-antigen ligase (periplasm)
   Core oligosaccharide lipid A + (enterobacterial common antigen)x4 undecaprenyl-diphosphate → (enterobacterial common antigen)x4 core oligosaccharide lipid A + H+ + Undecaprenyl diphosphate  (periplasm)
   Genes: WP_045046017.1

6. Enterobacterial common antigen (x4) core oligosaccharide lipid A transport via ABC system (periplasm to extracellular)
   ATP [cytosol] + H2O [cytosol] + (enterobacterial common antigen)x4 core oligosaccharide lipid A [periplasm] → ADP [cytosol] + H+ [cytosol] + Phosphate [cytosol] + (enterobacterial common antigen)x4 core oligosaccharide lipid A [extracellular space]
   Genes: WP_045048345.1 and WP_045048346.1 and WP_045048347.1 and WP_045048397.1 and WP_045048398.1

7. Lipid A core kinase (periplasm)
   Core oligosaccharide lipid A + Undecaprenyl diphosphate → Core oligosaccharide lipid A diphosphate + Undecaprenyl phosphate  (periplasm)
   Genes: WP_045047262.1

8. Core oligosaccharide lipid A diphosphate transport via ABC system (periplasm to extracellular)
   ATP [cytosol] + H2O [cytosol] + Core oligosaccharide lipid A diphosphate [periplasm] → ADP [cytosol] + H+ [cytosol] + Phosphate [cytosol] + Core oligosaccharide lipid A diphosphate [extracellular space]
   Genes: WP_045048345.1 and WP_045048346.1 and WP_045048347.1 and WP_045048397.1 and WP_045048398.1

9. Undecaprenyl phosphate transport (cytoplasm to periplasm)
   Undecaprenyl phosphate [periplasm] → Undecaprenyl phosphate [cytosol]

10. Undecaprenyl phosphate-L-Ara4FN transferase
   Undecaprenyl phosphate + Uridine 5''-diphospho-{beta}-4-deoxy-4-formamido-L-arabinose → Undecaprenyl phosphate-4-amino-4-formyl-L-arabinose + UDP  (cytosol)
   Genes: WP_045046574.1 or WP_045048050.1

11. Undecaprenyl phosphate-L-Ara4FN formylase
   H2O + Undecaprenyl phosphate-4-amino-4-formyl-L-arabinose → Formate + Undecaprenyl phosphate-4-amino-4-deoxy-L-arabinose  (cytosol)
   Genes: WP_045046576.1

12. Transport (cytoplasm to periplasm)
   Undecaprenyl phosphate-4-amino-4-deoxy-L-arabinose [cytosol] → Undecaprenyl phosphate-4-amino-4-deoxy-L-arabinose [periplasm]
   Genes: WP_045046578.1 and WP_045046579.1

13. 4-amino-4-deoxy-L-arabinotransferase (LPS lipid A modification, periplasmic face of membrane))
   Core oligosaccharide lipid A + Undecaprenyl phosphate-4-amino-4-deoxy-L-arabinose → 4-Amino-4-deoxy-L-arabinose modified core oligosaccharide lipid A + Undecaprenyl phosphate  (periplasm)
   Genes: WP_045046577.1

14. Arabinose modified core oligosaccharide lipid A transport via ABC system (periplasm to extracellular)
   ATP [cytosol] + H2O [cytosol] + 4-Amino-4-deoxy-L-arabinose modified core oligosaccharide lipid A [periplasm] → ADP [cytosol] + H+ [cytosol] + Phosphate [cytosol] + 4-Amino-4-deoxy-L-arabinose modified core oligosaccharide lipid A [extracellular space]
   Genes: WP_045048345.1 and WP_045048346.1 and WP_045048347.1 and WP_045048397.1 and WP_045048398.1

15. KDO(2)-lipid IV A transport via ABC system (periplasm to extracellular)
   ATP [cytosol] + H2O [cytosol] + KDO(2)-lipid IV(A) [periplasm] → ADP [cytosol] + H+ [cytosol] + Phosphate [cytosol] + KDO(2)-lipid IV(A) [extracellular space]
   Genes: WP_045048345.1 and WP_045048346.1 and WP_045048347.1 and WP_045048397.1 and WP_045048398.1

16. 3-deoxy -D-manno-octulosonic -acid 8-phosphate synthase, EC 2.5.1.55
   D-Arabinose 5-phosphate + H2O + Phosphoenolpyruvate → 3-Deoxy-D-manno-octulosonate 8-phosphate + Phosphate  (cytosol)
   Genes: WP_045047049.1

17. 3-deoxy-manno-octulosonate-8-phosphatase, EC 3.1.3.45
   H2O + 3-Deoxy-D-manno-octulosonate 8-phosphate → 3-Deoxy-D-manno-2-octulosonate + Phosphate  (cytosol)
   Genes: WP_045048348.1

18. 3-deoxy-manno-octulosonate cytidylyltransferase, EC 2.7.7.38
   CTP + 3-Deoxy-D-manno-2-octulosonate → CMP-3-deoxy-D-manno-octulosonate + Diphosphate  (cytosol)
   Genes: WP_045046366.1

19. 3-deoxy-D-manno-octulosonic acid transferase, EC 2.4.99.12
   CMP-3-deoxy-D-manno-octulosonate + 2,3,2'3'-Tetrakis(beta-hydroxymyristoyl)-D-glucosaminyl-1,6-beta-D-glucosamine 1,4'-bisphosphate → CMP + H+ + KDO-lipid IV(A)  (cytosol)
   Genes: WP_045049657.1

20. 3-deoxy-D-manno-octulosonic acid transferase, EC 2.4.99.13
   CMP-3-deoxy-D-manno-octulosonate + KDO-lipid IV(A) → CMP + H+ + KDO(2)-lipid IV(A)  (cytosol)
   Genes: WP_045049657.1

21. Endotoxin Synthesis (lauroyl transferase), EC 2.3.1.241
   Dodecanoyl-ACP (n-C12:0ACP) + KDO(2)-lipid IV(A) → Acyl carrier protein + KDO(2)-lipid IV(A) with laurate  (cytosol)
   Genes: WP_045046455.1

22. UDP-N-acetylglucosamine acyltransferase, EC 2.3.1.129
   (R)-3-Hydroxytetradecanoyl-[acyl-carrier protein] + UDP-N-acetyl-D-glucosamine ⇌ Acyl carrier protein + UDP-3-O-(3-hydroxytetradecanoyl)-N-acetylglucosamine  (cytosol)
   Genes: WP_045049449.1 or (WP_009637825.1 and WP_045049449.1)

23. UDP-3-O-acetylglucosamine deacetylase, EC 3.5.1.108
   H2O + UDP-3-O-(3-hydroxytetradecanoyl)-N-acetylglucosamine → Acetate + UDP-3-O-(3-hydroxytetradecanoyl)-D-glucosamine  (cytosol)
   Genes: WP_045048495.1

24. UDP-3-O-(3-hydroxymyristoyl)glucosamine acyltransferase, EC 2.3.1.191
   (R)-3-Hydroxytetradecanoyl-[acyl-carrier protein] + UDP-3-O-(3-hydroxytetradecanoyl)-D-glucosamine → Acyl carrier protein + H+ + UDP-2,3-bis(3-hydroxytetradecanoyl)glucosamine  (cytosol)
   Genes: WP_045049450.1

25. Lipid A disaccaride synthase, EC 2.4.1.182
   2,3-Bis(3-hydroxytetradecanoyl)-beta-D-glucosaminyl 1-phosphate + UDP-2,3-bis(3-hydroxytetradecanoyl)glucosamine → H+ + Lipid A Disaccharide + UDP  (cytosol)
   Genes: WP_045049448.1

26. Tetraacyldisaccharide 4'kinase, EC 2.7.1.130
   ATP + Lipid A Disaccharide → ADP + H+ + 2,3,2'3'-Tetrakis(beta-hydroxymyristoyl)-D-glucosaminyl-1,6-beta-D-glucosamine 1,4'-bisphosphate  (cytosol)
   Genes: WP_045046363.1

27. UDP-sugar hydrolase, EC 3.6.1.54
   H2O + UDP-2,3-bis(3-hydroxytetradecanoyl)glucosamine → 2 H+ + 2,3-Bis(3-hydroxytetradecanoyl)-beta-D-glucosaminyl 1-phosphate + UMP  (cytosol)
   Genes: WP_045046118.1

28. Endotoxin Synthesis (myristoyl transferase), EC 2.3.1.243
   KDO(2)-lipid IV(A) with laurate + Myristoyl-ACP (n-C14:0ACP) → Acyl carrier protein + KDO(2)-lipid (A)  (cytosol)
   Genes: WP_045046975.1

29. Heptosyltransferase I (LPS core synthesis), EC 2.4
   ADP-L-glycero-D-manno-heptose + KDO(2)-lipid (A) → ADP + H+ + Heptosyl-kdo2-lipidA  (cytosol)
   Genes: WP_045049651.1 or WP_045049653.1

30. Heptosyltransferase II (LPS core synthesis), EC 2
   ADP-L-glycero-D-manno-heptose + Heptosyl-kdo2-lipidA → ADP + H+ + Heptosyl-heptosyl-kdo2-lipidA  (cytosol)
   Genes: WP_045049650.1 or WP_045049653.1

31. LPS heptose kinase I (LPS core synthesis)
   ATP + Heptosyl-heptosyl-kdo2-lipidA → ADP + H+ + Phospho-heptosyl-heptosyl-kdo2-lipidA  (cytosol)

32. Heptosyltransferase III (LPS core synthesis)
   ADP-L-glycero-D-manno-heptose + Phospho-heptosyl-heptosyl-kdo2-lipidA → ADP + H+ + Heptosyl-phospho-heptosyl-heptosyl-kdo2-lipidA  (cytosol)
   Genes: WP_045046665.1 or WP_045049653.1 or WP_045049654.1

33. LPS heptose kinase II (LPS core synthesis)
   ATP + Heptosyl-phospho-heptosyl-heptosyl-kdo2-lipidA → ADP + H+ + Phospho-heptosyl-phospho-heptosyl-heptosyl-kdo2-lipidA  (cytosol)

34. 3-deoxy-D-manno-octulosonic acid transferase III (LPS core biosynthesis)
   CMP-3-deoxy-D-manno-octulosonate + Phospho-heptosyl-phospho-heptosyl-heptosyl-kdo2-lipidA → CMP + H+ + Kdo-phospho-heptosyl-phospho-heptosyl-heptosyl-kdo2-lipidA  (cytosol)

35. Rhamnosyltransferase I (LPS core biosynthesis)
   DTDP-L-rhamnose + Kdo-phospho-heptosyl-phospho-heptosyl-heptosyl-kdo2-lipidA → DTDP + H+ + Inner core oligosaccharide lipid A (E coli)  (cytosol)

36. Glucosyltransferase I (LPS core synthesis)
   Inner core oligosaccharide lipid A (E coli) + UDPglucose → Glucosyl-inner core oligosaccharide lipid A + H+ + UDP  (cytosol)
   Genes: WP_045049655.1

37. Galactosyltransferase I (LPS core synthesis)
   Glucosyl-inner core oligosaccharide lipid A + UDPglucose → Galactosyl-glucosyl-inner core oligosaccharide lipid A + H+ + UDP  (cytosol)
   Genes: WP_045049656.1

38. Glucosyltransferase II (LPS core synthesis)
   Galactosyl-glucosyl-inner core oligosaccharide lipid A + UDPglucose → Glucosyl-galactosyl-glucosyl-inner core oligosaccharide lipid A + H+ + UDP  (cytosol)
   Genes: WP_052673364.1

39. Glucosyltransferase III (LPS core synthesis)
   Glucosyl-galactosyl-glucosyl-inner core oligosaccharide lipid A + UDPglucose → Glucosyl-glucosyl-galactosyl-glucosyl-inner core oligosaccharide lipid A + H+ + UDP  (cytosol)
   Genes: WP_052673364.1

40. Heptosyltransferase IV (LPS core synthesis), EC 2.4.1.56
   ADP-L-glycero-D-manno-heptose + Glucosyl-glucosyl-galactosyl-glucosyl-inner core oligosaccharide lipid A → ADP + Core oligosaccharide lipid A + H+  (cytosol)

41. Core oligosaccharide lipid A transport via ABC system (periplasm)
   ATP [cytosol] + Core oligosaccharide lipid A [cytosol] + H2O [cytosol] → ADP [cytosol] + H+ [cytosol] + Phosphate [cytosol] + Core oligosaccharide lipid A [periplasm]
   Genes: WP_045046362.1

42. Core oligosaccharide lipid A transport via ABC system (periplasm to extracellular)
   ATP [cytosol] + H2O [cytosol] + Core oligosaccharide lipid A [periplasm] → ADP [cytosol] + H+ [cytosol] + Phosphate [cytosol] + Core oligosaccharide lipid A [extracellular space]
   Genes: WP_045048345.1 and WP_045048346.1 and WP_045048347.1 and WP_045048397.1 and WP_045048398.1

43. Core oligosaccharide lipid A:hexadecanoate transferase (n-C16:0) (extracellular membrane)
   Core oligosaccharide lipid A + H+ + Hexadecanoate (n-C16:0) → H2O + Hepta-acylated core oligosaccharide lipid A (E. coli)  (extracellular space)
   Genes: WP_045045996.1

44. Lipid A transport via ABC system (periplasm)
   ATP [cytosol] + H2O [cytosol] + KDO(2)-lipid (A) [cytosol] → ADP [cytosol] + H+ [cytosol] + Phosphate [cytosol] + KDO(2)-lipid (A) [periplasm]
   Genes: WP_045046362.1 or WP_045046725.1

45. Lipid A transport via ABC system (periplasm to extracellular)
   ATP [cytosol] + H2O [cytosol] + KDO(2)-lipid (A) [periplasm] → ADP [cytosol] + H+ [cytosol] + Phosphate [cytosol] + KDO(2)-lipid (A) [extracellular space]
   Genes: WP_045048345.1 and WP_045048346.1 and WP_045048347.1 and WP_045048397.1 and WP_045048398.1

46. Lipid A:hexadecanoate transferase (n-C16:0) (extracellular membrane)
   H+ + Hexadecanoate (n-C16:0) + KDO(2)-lipid (A) → H2O + Hepta-acylated KDO(2)-lipid (A)  (extracellular space)
   Genes: WP_045045996.1

47. Phosphoethanolamine transferase (c-C16:1)
   KDO(2)-lipid (A) + Phosphatidylethanolamine (dihexadec-9enoyl, n-C16:1) → 1,2-Diacyl-sn-glycerol (dihexadec-9-enoyl, n-C16:1) + Phosphoethanolamine KDO(2)-lipid (A)  (periplasm)
   Genes: WP_045048777.1

48. Phosphoethanolamine lipid A transport via ABC system (periplasm to extracellular)
   ATP [cytosol] + H2O [cytosol] + Phosphoethanolamine KDO(2)-lipid (A) [periplasm] → ADP [cytosol] + H+ [cytosol] + Phosphate [cytosol] + Phosphoethanolamine KDO(2)-lipid (A) [extracellular space]
   Genes: WP_045048345.1 and WP_045048346.1 and WP_045048347.1 and WP_045048397.1 and WP_045048398.1

49. Phosphoethanolamine transferase (c-C16:1)
   KDO(2)-lipid (A) + Phosphatidylethanolamine (dioctadec-11-enoyl, n-C18:1) → 1,2-Diacyl-sn-glycerol (dioctadec-11-enoyl, n-C18:1) + Phosphoethanolamine KDO(2)-lipid (A)  (periplasm)
   Genes: WP_045048777.1

50. Endotoxin Synthesis (palmitoleoyl ACP)
   Cis-hexadec-9-enoyl-[acyl-carrier protein] (n-C16:1) + KDO(2)-lipid IV(A) → Acyl carrier protein + KDO(2)-lipid IV(A) with palmitoleoyl  (cytosol)

51. Endotoxin Synthesis (myristoyl transferase)
   KDO(2)-lipid IV(A) with palmitoleoyl + Myristoyl-ACP (n-C14:0ACP) → Acyl carrier protein + Cold adapted KDO(2)-lipid (A)  (cytosol)
   Genes: WP_045046975.1

52. Lipid (cold) A transport via ABC system (periplasm)
   ATP [cytosol] + H2O [cytosol] + Cold adapted KDO(2)-lipid (A) [cytosol] → ADP [cytosol] + H+ [cytosol] + Phosphate [cytosol] + Cold adapted KDO(2)-lipid (A) [periplasm]
   Genes: WP_045046362.1

53. Cold lipid A transport via ABC system (periplasm to extracellular)
   ATP [cytosol] + H2O [cytosol] + Cold adapted KDO(2)-lipid (A) [periplasm] → ADP [cytosol] + H+ [cytosol] + Phosphate [cytosol] + Cold adapted KDO(2)-lipid (A) [extracellular space]
   Genes: WP_045048345.1 and WP_045048346.1 and WP_045048347.1 and WP_045048397.1 and WP_045048398.1

54. Sedoheptulose 7-phosphate isomerase, EC 5.3.1.28
   Sedoheptulose 7-phosphate → D-Glycero-D-manno-heptose 7-phosphate  (cytosol)
   Genes: WP_026110499.1 or WP_045049167.1 or WP_045049372.1

55. D-glycero-D-manno-heptose 7-phosphate kinase
   ATP + D-Glycero-D-manno-heptose 7-phosphate → ADP + D-Glycero-D-manno-heptose 1,7-bisphosphate + H+  (cytosol)
   Genes: WP_045049119.1

56. D-glycero-D-manno-heptose 1,7-bisphosphate phosphatase
   D-Glycero-D-manno-heptose 1,7-bisphosphate + H2O → D-Glycero-D-manno-heptose 1-phosphate + Phosphate  (cytosol)
   Genes: WP_045049430.1

57. D-glycero-D-manno-hepose 1-phosphate adenyltransferase, EC 2.7.7.70
   ATP + D-Glycero-D-manno-heptose 1-phosphate + H+ → ADP-D-glycero-D-manno-heptose + Diphosphate  (cytosol)
   Genes: WP_045049119.1

58. ADP-D-glycero-D-manno-heptose epimerase, EC 5.1.3.20
   ADP-D-glycero-D-manno-heptose → ADP-L-glycero-D-manno-heptose  (cytosol)
   Genes: WP_045048055.1 or WP_045049649.1

59. UDP-glucuronate C-4'' decarboxylase, EC 1.1.1.305
   NAD+ + UDP-D-glucuronate → CO2 + NADH + UDP-4-keto-pyranose  (cytosol)
   Genes: WP_045046575.1

60. UDP-4''-ketopentose:UDP-4-amino-4-deoxy-L-arabinose aminotransferase, EC 2.6.1.87
   L-Glutamate + UDP-4-keto-pyranose ⇌ 2-Oxoglutarate + Uridine 5''-diphospho-{beta}-4-deoxy-4-amino-L-arabinose  (cytosol)
   Genes: WP_045046573.1

61. UDP-L-Ara4N formyltransferase, EC 2.1.2.13
   10-Formyltetrahydrofolate + Uridine 5''-diphospho-{beta}-4-deoxy-4-amino-L-arabinose → H+ + 5,6,7,8-Tetrahydrofolate + Uridine 5''-diphospho-{beta}-4-deoxy-4-formamido-L-arabinose  (cytosol)
   Genes: WP_045046575.1